One subsystem of EMBL GEMs Streptomyces catenulae NRRL B 2342, a genome-scale metabolic model of Streptomyces catenulae NRRL B 2342: 4 reactions and 3 genes.
The model file names no subsystems; reactions are grouped by the subsystem or pathway that their identifiers have in BiGG, VMH, KEGG or MetaCyc, so a group may be only a fragment of its pathway.

- 2-Oxoglutarate + Coenzyme A + H+ + Oxidized ferredoxin => CO2 + Succinyl-CoA + Reduced ferredoxin in the cytosol. 2-oxoglutarate synthase (rev) (EC 1.2.7.3), no gene assigned.
- ATP + Bicarbonate + Pyruvate => ADP + H+ + Oxaloacetate + Phosphate in the cytosol. Pyruvate carboxylase (EC 6.4.1.1), encoded by WP_030285283.1.
- Nicotinamide adenine dinucleotide + Dihydrolipoamide => H+ + Nicotinamide adenine dinucleotide - reduced + Lipoamide in the cytosol. Pyruvate dehydrogenase (dihydrolipoamide dehydrogenase) reversible (EC 1.8.1.4), encoded by WP_030283383.1 and WP_037678551.1.
- 2-Oxoglutarate + H+ + Lipoamide <=> CO2 + S Succinyldihydrolipoamide in the cytosol. Oxoglutarate dehydrogenase (lipoamide) (EC 1.2.4.2), no gene assigned.

Genes: WP_030285283.1, WP_030283383.1, WP_037678551.1

Subsystem: TCA cycle